Organism: Rattus norvegicus (translated from human by orthology)
Modification: phosphorylation
Evidence: text mining, prediction, high-throughput screens or automatic expansion of pathway diagrams; not curated as such by hand; the effect may be indirect

Proteins and sites reported downstream:
1. Fgr: Tyr400 [NCI-PID; PMID 11160627]
2. Fyn: Tyr420 [NCI-PID; PMID 11160627]
3. Hck: Tyr409 [NCI-PID; PMID 11160627]
4. Lck: Tyr394 [NCI-PID; PMID 11160627]
5. Lyn: Tyr397 [NCI-PID; PMID 11160627]
6. Src: Tyr419 [NCI-PID; PMID 11160627]
7. Yes1: Tyr424 [NCI-PID; PMID 11160627]

Upstream protein: Gnai2
Protein name: Guanine nucleotide-binding protein G(i) subunit alpha-2